Ribosome 50S subunit in Moraxella catarrhalis BBH18

Genome GCF_000092265.1 (Gammaproteobacteria); 33 of 33 orthologous groups present.

- RplA, Ribosomal protein L1 (COG0081): MCR_RS01180 (WP_003656500.1, 233 aa)
- RplB, Ribosomal protein L2 (COG0090): MCR_RS07135 (WP_003656985.1, 275 aa)
- RplC, Ribosomal protein L3 (COG0087): MCR_RS07150 (WP_003656990.1, 212 aa)
- RplD, Ribosomal protein L4 (COG0088): MCR_RS07145 (WP_003656988.1, 200 aa)
- RplE, Ribosomal protein L5 (COG0094): MCR_RS07090 (WP_003663163.1, 178 aa)
- RplF, Ribosomal protein L6P/L9E (COG0097): MCR_RS07075 (WP_003656971.1, 177 aa)
- RplI, Ribosomal protein L9 (COG0359): MCR_RS05750 (WP_003657490.1, 159 aa)
- RplJ, Ribosomal protein L10 (COG0244): MCR_RS01185 (WP_003656498.1, 167 aa)
- RplK, Ribosomal protein L11 (COG0080): MCR_RS01175 (WP_003658756.1, 143 aa)
- RplL, Ribosomal protein L7/L12 (COG0222): MCR_RS01190 (WP_003656495.1, 124 aa)
- RplM, Ribosomal protein L13 (COG0102): MCR_RS06120 (WP_003657573.1, 143 aa)
- RplN, Ribosomal protein L14 (COG0093): MCR_RS07100 (WP_003656976.1, 122 aa)
- RplO, Ribosomal protein L15 (COG0200): MCR_RS07055 (WP_003656967.1, 146 aa)
- RplP, Ribosomal protein L16/L10AE (COG0197): MCR_RS07115 (WP_003656980.1, 137 aa)
- RplQ, Ribosomal protein L17 (COG0203): MCR_RS07025 (WP_003658620.1, 119 aa)
- RplR, Ribosomal protein L18 (COG0256): MCR_RS07070 (WP_003656970.1, 116 aa)
- RplS, Ribosomal protein L19 (COG0335): MCR_RS01825 (WP_003658988.1, 123 aa)
- RplT, Ribosomal protein L20 (COG0292): MCR_RS00605 (WP_003661132.1, 118 aa)
- RplU, Ribosomal protein L21 (COG0261): MCR_RS02645 (WP_003667943.1, 103 aa)
- RplV, Ribosomal protein L22 (COG0091): MCR_RS07125 (WP_003656983.1, 109 aa)
- RplW, Ribosomal protein L23 (COG0089): MCR_RS07140 (WP_003656987.1, 109 aa)
- RplX, Ribosomal protein L24 (COG0198): MCR_RS07095 (WP_003658625.1, 105 aa)
- RplY, Ribosomal protein L25 (general stress protein Ctc) (COG1825): MCR_RS07240 (WP_003658644.1, 223 aa)
- RpmA, Ribosomal protein L27 (COG0211): MCR_RS02650 (WP_003659274.1, 85 aa)
- RpmB, Ribosomal protein L28 (COG0227): MCR_RS02695 (WP_003659282.1, 78 aa)
- RpmC, Ribosomal protein L29 (COG0255): MCR_RS07110 (WP_003656979.1, 65 aa)
- RpmD, Ribosomal protein L30/L7E (COG1841): MCR_RS07060 (WP_003656968.1, 59 aa)
- RpmE, Ribosomal protein L31 (COG0254): MCR_RS00650 (WP_003669998.1, 86 aa)
- RpmF, Ribosomal protein L32 (COG0333): MCR_RS07005 (WP_003656952.1, 60 aa)
- RpmG, Ribosomal protein L33 (COG0267): MCR_RS02690 (WP_003659281.1, 51 aa)
- RpmH, Ribosomal protein L34 (COG0230): MCR_RS00005 (WP_003662232.1, 44 aa)
- RpmI, Ribosomal protein L35 (COG0291): MCR_RS00600 (WP_036331620.1, 64 aa)
- RpmJ, Ribosomal protein L36 (COG0257): MCR_RS06700 (WP_003657744.1, 46 aa)
